# LEPR
Organism: Canis lupus familiaris

Ligands in cell-cell communication lists:
1. ANGPTL4: listed by ConnectomeDB2025; inferred from the human pair; PMID 38147550
2. APOD: listed by ConnectomeDB2025; inferred from the human pair; PMID 11344130
3. LEP (Leptin): listed by ConnectomeDB2025; inferred from the human pair; PMID 37002197, 9463481